L-arginine degradation via ADI pathway in Streptomyces variegatus

Class: Amino-acid degradation. Proteins placed by automatic annotation (unreviewed entries).

Sub-pathway: carbamoyl phosphate from L-arginine
Step 1 of 2: arginine deiminase (EC 3.5.3.6). Genes: arcA (UK15_11170, A0A0M2GVI1)
  L-arginine + H2O = L-citrulline + NH4(+) [RHEA:19597]
